Cysteine Metabolism in Corynebacterium doosanense CAU 212 DSM 45436
Subsystem of EMBL GEMs Corynebacterium doosanense CAU 212 DSM 45436, a genome-scale metabolic model of Corynebacterium doosanense CAU 212 DSM 45436. It holds 11 reactions and 12 genes.
The model file names no subsystems; reactions are grouped by the subsystem or pathway that their identifiers have in BiGG, VMH, KEGG or MetaCyc, so a group may be only a fragment of its pathway.

- Cys-Gly + H2O → L-Cysteine + Glycine in the cytosol. Alanyl aminopeptidase (cys-gly) (EC 3.4.13.18), encoded by WP_018020618.1 or WP_018020824.1.
- O-Acetyl-L-serine + Reduced thioredoxin + Thiosulfate ⇌ Acetate + L-Cysteine + H+ + Sulfite + Oxidized thioredoxin in the cytosol. Cysteine synthase  Thiosulfate (EC 2.5.1.47, 2.5.1.49, 4.2.99.8), encoded by WP_018022745.1.
- 5 H+ + 3 Nicotinamide adenine dinucleotide phosphate - reduced + Sulfite → 3 H2O + Hydrogen sulfide + 3 Nicotinamide adenine dinucleotide phosphate in the cytosol. Sulfite reductase  NADPH2 (EC 1.8.1.2), no gene assigned.
- O-Acetyl-L-serine + Hydrogen sulfide → Acetate + L-Cysteine + H+ in the cytosol. Cysteine synthase (EC 2.5.1.65), encoded by WP_018022745.1 or WP_026159444.1.
- O-Acetyl-L-serine + Hydrogen sulfide → Acetate + L-Cysteine in the cytosol. Cysteine synthase (EC 2.5.1.47, 2.5.1.65), encoded by WP_018022745.1.
- ATP + GTP + H2O + Sulfate → Adenosine 5'-phosphosulfate + GDP + Phosphate + Diphosphate in the cytosol. Sulfate adenyltransferase (EC 2.7.7.4), encoded by WP_018021302.1 or (WP_018022103.1 and WP_018022104.1).
- Adenosine 5'-phosphosulfate + ATP → ADP + H+ + 3'-Phosphoadenylyl sulfate in the cytosol. Adenylyl-sulfate kinase (EC 2.7.1.25), encoded by WP_018022103.1 and WP_018022104.1.
- 3'-Phosphoadenylyl sulfate + Reduced thioredoxin → 2 H+ + Adenosine 3',5'-bisphosphate + Sulfite + Oxidized thioredoxin in the cytosol. Phosphoadenylyl-sulfate reductase (thioredoxin) (EC 1.8.4.8), encoded by WP_018021515.1 or WP_018022102.1 or WP_018022447.1.
- H2O + Adenosine 3',5'-bisphosphate → AMP + Phosphate in the cytosol. 3',5'-bisphosphate nucleotidase (EC 3.1.3.7), encoded by WP_018021963.1.
- Acetyl-CoA + L-Serine ⇌ O-Acetyl-L-serine + Coenzyme A in the cytosol. Serine O-acetyltransferase (EC 2.3.1.30), encoded by WP_026159469.1.
- O-Acetyl-L-serine + Thiosulfate → Acetate + S-Sulfo-L-cysteine in the cytosol. O-acetyl-L-serine sulfhydrylase (EC 2.5.1.47), encoded by WP_018022745.1 or WP_026159444.1.

Genes: WP_018022103.1, WP_018022104.1, WP_018022745.1, WP_018020618.1, WP_018020824.1, WP_018021963.1, WP_026159444.1, WP_018021515.1, WP_018022102.1, WP_018022447.1, WP_018021302.1, WP_026159469.1